Lysine metabolism in Acinetobacter junii CIP 64 5
Subsystem of AGORA2 Acinetobacter junii CIP 64 5, a genome-scale metabolic model of Acinetobacter junii CIP 64 5, version 2.01. It holds 16 reactions and 20 genes.

1. 3-aminobutyryl-CoA ammonia-lyase (3ABUTCOAL), EC 4.3.1.14
   L-3-Aminobutyryl-CoA + H+ -> crotonoyl-CoA(4-) + Ammonium  (cytosol)
   Genes: WP_026057359.1
   MetaNetX MNXR93777

2. Lysine biosynthesis AAA pathway 2/AcetylCoA to Lysine (ACCOALYS2)
   N2-Acetyl-L-aminoadipyl-delta-phosphate + NADPH -> N2-Acetyl-L-aminoadipate semialdehyde + NADP+ + phosphate  (cytosol)
   Genes: asd [WP_004916583.1] or F948_RS01295
   MetaNetX MNXR22677

3. N2-(D-1-carboxylethyl)-L-lysine:NADP+ oxidoreductase (L-lysine-forming) (CELYSOR)
   H2O + Lysopine + NADP+ <-> H+ + L-lysine + NADPH + Pyruvate  (cytosol)
   Genes: WP_004906762.1 or F948_RS04940

4. Lysine 2,3-aminomutase (EC 5.4.3.2) (LYSAM)
   L-lysine <-> (3S)-3,6-Diaminohexanoate  (cytosol)
   Genes: F948_RS02070
   MetaNetX MNXR3345

5. Lysine racemase (LYSR)
   L-lysine <-> D-lysine  (cytosol)
   Genes: F948_RS00645 or F948_RS11425

6. 4-hydroxy-tetrahydrodipicolinate synthase (4HTHDS)
   L-Aspartate 4-semialdehyde + Pyruvate <-> 4-hydroxy-tetrahydrodipicolinate + H2O + H+  (cytosol)
   Genes: 1217664.3.2868.peg

7. 4-hydroxy-tetrahydrodipicolinate reductase (4HTHDR)
   4-hydroxy-tetrahydrodipicolinate + H+ + NADH <-> H2O + NAD+ + 2,3,4,5-Tetrahydrodipicolinate  (cytosol)
   Genes: 1217664.3.2894.peg

8. L,L-diaminopimelate aminotransferase (26DAPLLAT), EC 2.6.1.83
   LL-2,6-Diaminoheptanedioate + 2-Oxoglutarate <-> L-glutamate + H2O + H+ + 2,3,4,5-Tetrahydrodipicolinate  (cytosol)
   Genes: 1217664.3.3067.peg
   MetaNetX MNXR33992

9. succinyldiaminopimelate transaminase (SDPTA), EC 2.6.1.17
   2-Oxoglutarate + N-Succinyl-LL-2,6-diaminoheptanedioate <-> L-glutamate + N-Succinyl-2-L-amino-6-oxoheptanedioate  (cytosol)
   Genes: 1217664.3.1664_9.peg
   MetaNetX MNXR32377

10. tetrahydrodipicolinate succinylase (THDPS), EC 2.3.1.117
   H2O + Succinyl-CoA + 2,3,4,5-Tetrahydrodipicolinate -> CoA + N-Succinyl-2-L-amino-6-oxoheptanedioate  (cytosol)
   Genes: 1217664.3.551.peg
   MetaNetX MNXR5036

11. N-acetyl-L,L-diaminopimelate deacetylase (DAPDA), EC 3.5.1.47
   H2O + N6-Acetyl-LL-2,6-diaminoheptanedioate <-> LL-2,6-Diaminoheptanedioate + Acetate  (cytosol)
   Genes: 1217664.3.616_17.peg
   MetaNetX MNXR6536

12. diaminopimelate epimerase (DAPE), EC 5.1.1.7
   LL-2,6-Diaminoheptanedioate <-> meso-2,6-Diaminoheptanedioate  (cytosol)
   Genes: F948_RS03120 or dapF [WP_004913683.1]
   MetaNetX MNXR1432

13. diaminopimelate decarboxylase (DAPDC), EC 4.1.1.20
   meso-2,6-Diaminoheptanedioate + H+ -> CO2 + L-lysine  (cytosol)
   Genes: 1217664.3.2285_21.peg or 1217664.3.705_22.peg
   MetaNetX MNXR1430

14. HMR 6975 (HMR_6975), EC 2.1.1.43
   S-Adenosyl-L-methionine + Peptidyl-L-lysine -> Protein N6-Methyl-L-Lysine + S-Adenosyl-L-homocysteine  (cytosol)
   Genes: F948_RS15150
   Rhea 51739; KEGG R03875

15. S-Adenosyl-L-Methionine:Cytochrome-C-L-Lysine N6-Methyltransferase (HMR_6976), EC 2.1.1.43
   Protein N6-Methyl-L-Lysine + S-Adenosyl-L-methionine -> Protein N6,N6-dimethyl-L-lysine + S-Adenosyl-L-homocysteine  (cytosol)
   Genes: F948_RS15150
   Rhea 54199; KEGG R04866

16. succinyl-diaminopimelate desuccinylase (SDPDS), EC 3.5.1.18
   H2O + N-Succinyl-LL-2,6-diaminoheptanedioate -> LL-2,6-Diaminoheptanedioate + Succinate  (cytosol)
   Genes: 1217664.3.2262.peg
   MetaNetX MNXR4792

Genes: 1217664.3.3067.peg, WP_026057359.1, 1217664.3.2894.peg, 1217664.3.2868.peg, asd, F948_RS01295, WP_004906762.1, F948_RS04940, 1217664.3.616_17.peg, 1217664.3.2285_21.peg, 1217664.3.705_22.peg, F948_RS03120, dapF, F948_RS15150, F948_RS02070, F948_RS00645, F948_RS11425, 1217664.3.2262.peg, 1217664.3.1664_9.peg, 1217664.3.551.peg